Organism: Limosilactobacillus rudii. Proteins placed by automatic annotation (unreviewed entries).

Member: acyl phosphate:glycerol-3-phosphate acyltransferase (EC 2.3.1.275). Genes: plsY (H5S09_03505, A0A7W3UK03)
  an acyl phosphate + sn-glycerol 3-phosphate = a 1-acyl-sn-glycero-3-phosphate + phosphate [RHEA:34075]
Member: phosphate acyltransferase (EC 2.3.1.274). Genes: plsX (H5S09_01805, A0A7W3YM33)
  a fatty acyl-[ACP] + phosphate = an acyl phosphate + holo-[ACP] [RHEA:42292]

Pathway: phospholipid metabolism (lipid metabolism) in Limosilactobacillus rudii.
